# Efferocytosis - Acetobacter senegalensis
KEGG pathway asz04148
Organism: Acetobacter senegalensis (Prokaryotes > Bacteria > Alphaproteobacteria > Acetobacter)
Projected from a reference pathway through KEGG orthologs, so not all of it need apply to this organism.
Class: Cellular Processes > Transport and catabolism

[Genes]
  speF (ASN_1233): ornithine decarboxylase [K01581; EC 4.1.1.17]
  petA (ASN_514): ubiquinol-cytochrome c reductase iron-sulfur subunit [K00411; EC 7.1.1.8]
